chorismate biosynthesis I

Organism: Sphagnum fallax
Source: SfallaxCyc enzyme list, placed on PMN pathways by enzyme name (computationally predicted pathway/genome database)

Identifier: ARO-PWY
Synonyms: aromatic amino acid biosynthesis; shikimate pathway
Pathway class: Chorismate Biosynthesis
Sub-pathways: chorismate biosynthesis from 3-dehydroquinate; 3-dehydroquinate biosynthesis I
Linked pathways: D-erythrose 4-phosphate -> pentose phosphate pathway (non-oxidative branch)
Evidence in the reference record: computational

Summary (from the reference record of this pathway):
Chorismate is an important intermediate that leads to the biosyntrhesis of several essential metabolites, including the aromatic amino acids L-phenylalanine, L-tyrosine and L-tryptophan, vitamins E and K, ubiquinone and certain siderophores [PMID 4200844, 2279393]. In this pathway, which is often referred to as the shikimate pathway, chorismate is synthesized from the central metabolite D-erythrose 4-phosphate. The pathway is found in prokaryotes (mostly bacteria) and several eukaryotes, including ascomycete fungi, apicomplexans, plants and algae [PMID 16963634]. The presence of the pathway in many parasites and pathogens, but not in metazoa, makes it a prime drug target [PMID 17348836]. The broad-spectrum systemic herbicide glyphosate, which is used to kill weeds (known best under the tradename Roundup) is an inhibitor of the enzyme 5-enolpyruvylshikimate-3-phosphate synthase (EC 2.5.1.19), which catalyzes a reaction in the pathway (the condensation of shikimate 3-phosphate and phosphoenolpyruvate to form 5-enolpyruvoyl-shikimate 3-phosphate). The organization and structure of the shikimate pathway enzymes varies between taxonomic groups [PMID 2824247], with a differential distribution of fused genes. In most prokaryotes the seven shikimate pathway enzymes are encoded as separate polypeptides. The plant enzymes (which are nucleus encoded, but assumed to function within the plastid) are also encoded as separate polypeptides, with the exception of AroD and AroE that have fused to a single bifunctional polypeptide. In contrast, all fungi, as well as the apicomplexan Toxoplasma gondii, possess a pentafunctional supergene which includes conserved domains homologous to the genes (in fusion order) AroB, AroA, AroL/K, AroD, and AroE [PMID 2825635, 14711585]. In Escherichia coli, the first reaction in the pathway is catalyzed by three separate enzymes, each of which is subject to feedback inhibition by one of the three amino acids that are synthesized from chorismate - L-phenylalanine, L-tyrosine and L-tryptophan. The enzyme subject to regulation by tryptophan (encoded by aroH) cannot be inhibited more than 60 percent, ensuring that sufficient enzymatic activity is present to permit synthesis of the other four metabolites synthesized from chorismate even in the presence of all three amino acids.

Reactions in order:
[3-dehydroquinate biosynthesis I]
1. phosphoenolpyruvate + D-erythrose 4-phosphate + H2O => 3-deoxy-D-arabino-heptulosonate 7-phosphate + phosphate (EC 2.5.1.54; DAHPSYN-RXN)
   enzyme: 3-deoxy-7-phosphoheptulonate synthase, encoded by Sphfalx05G130300, Sphfalx06G096400, Sphfalx09G062600, Sphfalx04G039300, Sphfalx11G020000
2. 3-deoxy-D-arabino-heptulosonate 7-phosphate => 3-dehydroquinate + phosphate (EC 4.2.3.4; 3-DEHYDROQUINATE-SYNTHASE-RXN)
   enzyme: 3-dehydroquinate synthase, encoded by Sphfalx02G013800
[chorismate biosynthesis from 3-dehydroquinate]
3. 3-dehydroquinate => H2O + 3-dehydroshikimate (EC 4.2.1.10; 3-DEHYDROQUINATE-DEHYDRATASE-RXN)
   no enzyme is linked to this step in the database
4. H+ + 3-dehydroshikimate + NADPH => shikimate + NADP+ (EC 1.1.1.25; SHIKIMATE-5-DEHYDROGENASE-RXN)
   enzyme: shikimate dehydrogenase, encoded by Sphfalx09G036800
5. shikimate + ATP => H+ + shikimate 3-phosphate + ADP (EC 2.7.1.71; SHIKIMATE-KINASE-RXN)
   enzyme: shikimate kinase, encoded by Sphfalx07G100200, Sphfalx16G022600, Sphfalx02G161600
6. shikimate 3-phosphate + phosphoenolpyruvate => 5-enolpyruvoyl-shikimate 3-phosphate + phosphate (EC 2.5.1.19; 2.5.1.19-RXN)
   enzyme: 3-phosphoshikimate 1-carboxyvinyltransferase, encoded by Sphfalx01G143400
7. 5-enolpyruvoyl-shikimate 3-phosphate => phosphate + chorismate (EC 4.2.3.5; CHORISMATE-SYNTHASE-RXN)
   enzyme: chorismate synthase, encoded by Sphfalx02G038800

Genes (12): Sphfalx05G130300, Sphfalx06G096400, Sphfalx09G062600, Sphfalx04G039300, Sphfalx11G020000, Sphfalx02G013800, Sphfalx09G036800, Sphfalx07G100200, Sphfalx16G022600, Sphfalx02G161600, Sphfalx01G143400, Sphfalx02G038800
